RNA processing > organelle machinery > RNA modification > C-to-U RNA editing > PPR-type RNA editing factor activities > RNA editing factor (OTP90)
Helianthus annuus, MapMan bin assignment (PLAZA 5.0)

Identifier: 16.11.3.3.4.57
Parent bin: RNA processing > organelle machinery > RNA modification > C-to-U RNA editing > PPR-type RNA editing factor activities

Genes assigned to this bin (1):
- HanXRQChr10g0287051
